D-ribose degradation in Erysipelothrix rhusiopathiae ATCC 19414

Class: Carbohydrate metabolism. Proteins placed by automatic annotation (unreviewed entries).

Sub-pathway: D-ribose 5-phosphate from beta-D-ribopyranose
Step 2 of 2: ribokinase (EC 2.7.1.15). Genes: rbsK (HMPREF0357_10892, E7FX10)
  D-ribose + ATP = D-ribose 5-phosphate + ADP + H(+) [RHEA:13697]
